Glycolysis in Veillonella criceti

Class: Carbohydrate degradation. Proteins placed by automatic annotation (unreviewed entries).

Sub-pathway: D-glyceraldehyde 3-phosphate and glycerone phosphate from D-glucose
Step 2 of 4: glucose-6-phosphate isomerase (EC 5.3.1.9). Genes: pgi (NCTC12020_00140, A0A380NFI7)
  alpha-D-glucose 6-phosphate = beta-D-fructose 6-phosphate [RHEA:11816]
Step 3 of 4: 6-phosphofructokinase (EC 2.7.1.11). Genes: pfkA (NCTC12020_00692, A0A380NIF2)
  beta-D-fructose 6-phosphate + ATP = beta-D-fructose 1,6-bisphosphate + ADP + H(+) [RHEA:16109]

Sub-pathway: D-glyceraldehyde 3-phosphate from glycerone phosphate
Step 1 of 1: triose-phosphate isomerase (EC 5.3.1.1). Genes: tpiA (NCTC12020_00183, A0A380NGP7)
  D-glyceraldehyde 3-phosphate = dihydroxyacetone phosphate [RHEA:18585]

Sub-pathway: pyruvate from D-glyceraldehyde 3-phosphate
Step 2 of 5: phosphoglycerate kinase (EC 2.7.2.3). Genes: pgk (NCTC12020_00182, A0A380NGE7)
  (2R)-3-phosphoglycerate + ATP = (2R)-3-phospho-glyceroyl phosphate + ADP [RHEA:14801]
Step 3 of 5: phosphoglycerate mutase (2,3-diphosphoglycerate-dependent) (EC 5.4.2.11); phosphoglycerate mutase (2,3-diphosphoglycerate-independent) (EC 5.4.2.12). Genes: gpmI (NCTC12020_00184, A0A380NGV7)
  (2R)-2-phosphoglycerate = (2R)-3-phosphoglycerate [RHEA:15901]
Step 4 of 5: phosphopyruvate hydratase (EC 4.2.1.11). Genes: eno (NCTC12020_00185, A0A380NFT9)
  (2R)-2-phosphoglycerate = phosphoenolpyruvate + H2O [RHEA:10164]
Step 5 of 5: pyruvate kinase (EC 2.7.1.40). Genes: pyk (NCTC12020_01850, A0A380NN14)
  pyruvate + ATP = phosphoenolpyruvate + ADP + H(+) [RHEA:18157]
